Organism: Brumicola pallidula DSM 14239 = ACAM 615. Proteins placed by automatic annotation (unreviewed entries).

Sub-pathway: L-cysteine from L-serine
Step 1 of 2: serine O-acetyltransferase (EC 2.3.1.30). Genes: cysE (GPAL_3830, K7A5B3)
  L-serine + acetyl-CoA = O-acetyl-L-serine + CoA [RHEA:24560]
Step 2 of 2: cysteine synthase (EC 2.5.1.47). Genes: cysK (GPAL_0824, K6Y4J0), cysK (GPAL_0097, K6ZDD5)
  O-acetyl-L-serine + hydrogen sulfide = L-cysteine + acetate [RHEA:14829]

Pathway: L-cysteine biosynthesis (amino-acid biosynthesis) in Brumicola pallidula DSM 14239 = ACAM 615.
